A KEGG organism pathway
Organism: Lentzea guizhouensis (Prokaryotes > Bacteria > Actinomycetota > Lentzea)
Projected from a reference pathway through KEGG orthologs, so not all of it need apply to this organism.

## Interactions and regulation (reference wiring, genes placed by orthology)
* Key: -> activation, -| inhibition, => induced expression, =| repressed expression, --- binding, -+- dissociation, ..> indirect effect, -/- lost interaction, ... state change.
* BBK82_20735 [MMAB] -> Cob(II)alamin (binding/association)
* Cobamide coenzyme -> BBK82_18780 [MUT]/BBK82_18785 [MUT]
* Cobamide coenzyme --- BBK82_20920 [MMAA]/BBK82_18790 [MMAA]
* BBK82_20920 [MMAA]/BBK82_18790 [MMAA] --- BBK82_18780 [MUT]/BBK82_18785 [MUT]

## Genes
* BBK82_20735: ATP:cob(I)alamin adenosyltransferase [K00798; EC 2.5.1.17]
* BBK82_20920: transporter [K07588; EC 3.6.5.-]
* BBK82_18790: ATPase/protein kinase [K07588; EC 3.6.5.-]
* BBK82_18780: methylmalonyl-CoA mutase [K01847; EC 5.4.99.2]
* BBK82_18785: methylmalonyl-CoA mutase [K01847; EC 5.4.99.2]
* BBK82_44410: methionine synthase [K00548; EC 2.1.1.13]
* BBK82_45395: methionine synthase [K00548; EC 2.1.1.13]

Name of this pathway: Cobalamin transport and metabolism - Lentzea guizhouensis
KEGG pathway led04980
Class: Organismal Systems > Digestive system
